Organism: Rattus norvegicus (translated from human by orthology)
Evidence: text mining, prediction, high-throughput screens or automatic expansion of pathway diagrams; not curated as such by hand

Text-mined or predicted regulation:
Fos (Protein c-Fos) regulates transcription of [this gene product] [ENCODE-proximal, PAZAR, DoRothEA confidence D; PMID 20139302]
Transcription factors without a cited paper, each regulates transcription of [this gene product]: A0A8I5ZMQ8 [ARACNe-GTEx, PAZAR, DoRothEA confidence D]; Cebpz, Irf3 [ReMap, DoRothEA confidence D]; E2f2 [RegNetwork, TRED, DoRothEA confidence D]; Egr1, Ets1, Foxa1, Gata2, Gata3, Hnf4a, Tfap2c [PAZAR, DoRothEA confidence D]; Nfya, Nfyb, Sp1, Sp2 [ENCODE-proximal]

Target: Dcaf7
Identifier: A6HJZ8